Organism: Vigna radiata

Inferred computationally, by protein orthology, from the curated rice pathway; names of forms and residue numbers follow that pathway's proteins.

Steps in order:

Step 1. Phenylalanine ammonia-lyase
Inputs: L-Phe
Outputs: NH3 + trans-cinnamate
Location: cytosol
Catalysed by: Homologues of phenylalanine ammonia-lyase (LOC_OS04G43760.1), phenylalanine ammonia-lyase activity (EC 4.3.1.24)
Where:
  L-Phe = L-phenylalanine zwitterion
  trans-cinnamate = trans-cinnamic acid
  Homologues of phenylalanine ammonia-lyase (LOC_OS04G43760.1) = any of LOC106755252, Vradi08g16800, LOC106764951, LOC106778742
Follows, from another pathway: aromatic amino acid transferase
Followed by: step 2

Step 2. Trans-cinnamate 4-monooxygenase
Inputs: trans-cinnamate + O2 + NADPH + H+
Outputs: H2O + NADP+ + 4-coumarate
Location: cytosol
Catalysed by: Homologues of cytochrome P450 (LOC_OS05G25640.1), trans-cinnamate 4-monooxygenase activity (EC 1.14.14.91)
Where:
  4-coumarate = trans-4-coumaric acid
  Homologues of cytochrome P450 (LOC_OS05G25640.1) = any of Vradi10g03920, LOC106764845

Participating genes (6): LOC106755252, LOC106764845, LOC106764951, LOC106778742, Vradi08g16800, Vradi10g03920

These steps make up the pathway: Phenylpropanoid biosynthesis, initial reactions
Plant Reactome R-VRA-1119582; GO: coumarin biosynthetic process (GO:0009805)

Parent pathway: Secondary metabolism